Ribosome - Xylella taiwanensis
KEGG pathway xtw03010
Organism: Xylella taiwanensis (Prokaryotes > Bacteria > other Gammaproteobacteria > Xylella)
Genes are placed on KEGG's reference pathway by orthology. The organism may not use every step.
Class: Genetic Information Processing > Translation

Genes:
* rpsA (AB672_04275): 30S ribosomal protein S1 [K02945]
* AB672_10160: 30S ribosomal protein S2 [K02967]
* AB672_02875: 30S ribosomal protein S3 [K02982]
* AB672_02955: 30S ribosomal protein S4 [K02986]
* AB672_02925: 30S ribosomal protein S5 [K02988]
* AB672_10085: 30S ribosomal protein S6 [K02990]
* AB672_10375: 30S ribosomal protein S7 [K02992]
* AB672_02910: 30S ribosomal protein S8 [K02994]
* AB672_07795: 30S ribosomal protein S9 [K02996]
* rpsJ (AB672_02840): 30S ribosomal protein S10 [K02946]
* AB672_02950: 30S ribosomal protein S11 [K02948]
* AB672_10380: 30S ribosomal protein S12 [K02950]
* AB672_02945: 30S ribosomal protein S13 [K02952]
* AB672_01105: 30S ribosomal protein S15 [K02956]
* rpsP (AB672_00450): 30S ribosomal protein S16 [K02959]
* AB672_02890: 30S ribosomal protein S17 [K02961]
* rpsR (AB672_10080): 30S ribosomal protein S18 [K02963]
* AB672_02865: 30S ribosomal protein S19 [K02965]
* AB672_04380: 30S ribosomal protein S20 [K02968]
* rpsU (AB672_09355): 30S ribosomal protein S21 [K02970]
* AB672_10405: 50S ribosomal protein L1 [K02863]
* AB672_02860: 50S ribosomal protein L2 [K02886]
* AB672_02845: 50S ribosomal protein L3 [K02906]
* rplD (AB672_02850): 50S ribosomal protein L4 [K02926]
* AB672_02905: 50S ribosomal protein L5 [K02931]
* AB672_02915: 50S ribosomal protein L6 [K02933]
* rplL (AB672_10395): 50S ribosomal protein L7/L12 [K02935]
* rplI (AB672_10075): 50S ribosomal protein L9 [K02939]
* AB672_10400: 50S ribosomal protein L10 [K02864]
* AB672_10410: 50S ribosomal protein L11 [K02867]
* AB672_07790: 50S ribosomal protein L13 [K02871]
* AB672_02895: 50S ribosomal protein L14 [K02874]
* AB672_02935: 50S ribosomal protein L15 [K02876]
* AB672_02880: 50S ribosomal protein L16 [K02878]
* rplQ (AB672_02965): 50S ribosomal protein L17 [K02879]
* AB672_02920: 50S ribosomal protein L18 [K02881]
* AB672_00465: 50S ribosomal protein L19 [K02884]
* rplT (AB672_11700): 50S ribosomal protein L20 [K02887]
* AB672_04365: 50S ribosomal protein L21 [K02888]
* AB672_02870: 50S ribosomal protein L22 [K02890]
* rplW (AB672_02855): 50S ribosomal protein L23 [K02892]
* rplX (AB672_02900): 50S ribosomal protein L24 [K02895]
* AB672_10460: 50S ribosomal protein L25 [K02897]
* AB672_04370: 50S ribosomal protein L27 [K02899]
* rpmB (AB672_03110): 50S ribosomal protein L28 [K02902]
* AB672_02885: 50S ribosomal protein L29 [K02904]
* AB672_02930: 50S ribosomal protein L30 [K02907]
* AB672_07805: 50S ribosomal protein L31 type B [K02909]
* rpmF (AB672_05915): 50S ribosomal protein L32 [K02911]
* AB672_03115: 50S ribosomal protein L33 [K02913]
* rpmH (AB672_11825): 50S ribosomal protein L34 [K02914]
* AB672_11705: 50S ribosomal protein L35 [K02916]
* AB672_00280: 16S ribosomal RNA [K01977]
* AB672_00740: 16S ribosomal RNA [K01977]
* AB672_00295: 23S ribosomal RNA [K01980]
* AB672_00755: 23S ribosomal RNA [K01980]
* AB672_00300: 5S ribosomal RNA [K01985]
* AB672_00760: 5S ribosomal RNA [K01985]
